DTDP-L-rhamnose biosynthesis in Inhella crocodyli

Class: Carbohydrate biosynthesis. Proteins placed by automatic annotation (unreviewed entries).

Member: dTDP-4-dehydrorhamnose 3,5-epimerase (EC 5.1.3.13). Genes: rfbC (EOD73_05705, A0A3S2UKS5)
  dTDP-4-dehydro-6-deoxy-alpha-D-glucose = dTDP-4-dehydro-beta-L-rhamnose [RHEA:16969]
Member: dTDP-4-dehydrorhamnose reductase (EC 1.1.1.133). Genes: EOD73_06290 (A0A3S2V519), EOD73_05695 (A0A3S2WUR3), EOD73_04460 (A0A437LS74)
  dTDP-beta-L-rhamnose + NADP(+) = dTDP-4-dehydro-beta-L-rhamnose + NADPH + H(+) [RHEA:21796]
